EMBL GEMs Halomonas huangheensis BJGMM B45: Cell Envelope Biosynthesis
Organism: Halomonas huangheensis BJGMM B45
124 reactions and 52 genes.
The model file names no subsystems; reactions are grouped by the subsystem or pathway that their identifiers have in BiGG, VMH, KEGG or MetaCyc, so a group may be only a fragment of its pathway.

reaction | equation | compartment | EC | gene rule | PMID
3-oxoacyl-[acyl-carrier-protein] reductase (n-C4:0) | Acetoacetyl-ACP + H+ + NADPH <=> (3R)-3-Hydroxyacyl-[acyl-carrier protein] + NADP+ | cytosol | 1.1.1.100 | WP_021817228.1 or WP_021817520.1 or WP_021818024.1 or WP_021820798.1 | -
3-hydroxyacyl-[acyl-carrier-protein] dehydratase (n-C4:0) | (3R)-3-Hydroxyacyl-[acyl-carrier protein] => But-2-enoyl-[acyl-carrier protein] + H2O | cytosol | 4.2.1.58 | WP_021819828.1 or WP_031208245.1 | -
Enoyl-[acyl-carrier-protein] reductase (NADH) (n-C4:0) | But-2-enoyl-[acyl-carrier protein] + H+ + NADH => Butyryl-ACP (n-C4:0ACP) + NAD+ | cytosol | 2.3.1.- | WP_021818118.1 | -
3-oxoacyl-[acyl-carrier-protein] synthase (n-C6:0) | Butyryl-ACP (n-C4:0ACP) + H+ + Malonyl-[acyl-carrier protein] => 3-Oxohexanoyl-[acyl-carrier protein] + Acyl carrier protein + CO2 | cytosol | 2.3.1.86 | WP_021817549.1 or WP_021819647.1 or WP_021819709.1 or WP_021820697.1 or WP_021820800.1 | -
3-oxoacyl-[acyl-carrier-protein] reductase (n-C6:0) | 3-Oxohexanoyl-[acyl-carrier protein] + H+ + NADPH <=> (R)-3-Hydroxyhexanoyl-[acyl-carrier protein] + NADP+ | cytosol | 2.3.1.86 | WP_021817228.1 or WP_021817520.1 or WP_021818024.1 or WP_021820798.1 | -
3-hydroxyacyl-[acyl-carrier-protein] dehydratase (n-C6:0) | (R)-3-Hydroxyhexanoyl-[acyl-carrier protein] => H2O + Trans-Hex-2-enoyl-[acyl-carrier protein] | cytosol | 4.2.1.59 | WP_021819828.1 or WP_031208245.1 | -
Enoyl-[acyl-carrier-protein] reductase (NADH) (n-C6:0) | H+ + NADH + Trans-Hex-2-enoyl-[acyl-carrier protein] => Hexanoyl-ACP (n-C6:0ACP) + NAD+ | cytosol | 2.3.1.- | WP_021818118.1 | -
3-oxoacyl-[acyl-carrier-protein] synthase (n-C8:0) | H+ + Hexanoyl-ACP (n-C6:0ACP) + Malonyl-[acyl-carrier protein] => 3-Oxooctanoyl-[acyl-carrier protein] + Acyl carrier protein + CO2 | cytosol | 2.3.1.86 | WP_021817549.1 or WP_021819647.1 or WP_021819709.1 or WP_021820697.1 or WP_021820800.1 | -
3-oxoacyl-[acyl-carrier-protein] reductase (n-C8:0) | 3-Oxooctanoyl-[acyl-carrier protein] + H+ + NADPH <=> (R)-3-Hydroxyoctanoyl-[acyl-carrier protein] + NADP+ | cytosol | 2.3.1.86 | WP_021817228.1 or WP_021817520.1 or WP_021818024.1 or WP_021820798.1 | -
3-hydroxyacyl-[acyl-carrier-protein] dehydratase (n-C8:0) | (R)-3-Hydroxyoctanoyl-[acyl-carrier protein] => H2O + Trans-Oct-2-enoyl-[acyl-carrier protein] | cytosol | 4.2.1.59 | WP_021819828.1 or WP_031208245.1 | -
Enoyl-[acyl-carrier-protein] reductase (NADH) (n-C8:0) | H+ + NADH + Trans-Oct-2-enoyl-[acyl-carrier protein] => NAD+ + Octanoyl-ACP (n-C8:0ACP) | cytosol | 2.3.1.- | WP_021818118.1 | -
3-oxoacyl-[acyl-carrier-protein] synthase (n-C10:0) | H+ + Malonyl-[acyl-carrier protein] + Octanoyl-ACP (n-C8:0ACP) => 3-Oxodecanoyl-[acyl-carrier protein] + Acyl carrier protein + CO2 | cytosol | 2.3.1.86 | WP_021817549.1 or WP_021819647.1 or WP_021819709.1 or WP_021820697.1 or WP_021820800.1 | -
3-oxoacyl-[acyl-carrier-protein] reductase (n-C10:0) | 3-Oxodecanoyl-[acyl-carrier protein] + H+ + NADPH <=> (R)-3-Hydroxydecanoyl-[acyl-carrier protein] + NADP+ | cytosol | 2.3.1.86 | WP_021817228.1 or WP_021817520.1 or WP_021818024.1 or WP_021820798.1 | -
3-hydroxyacyl-[acyl-carrier-protein] dehydratase (n-C10:0) | (R)-3-Hydroxydecanoyl-[acyl-carrier protein] => H2O + Trans-Dec-2-enoyl-[acyl-carrier protein] | cytosol | 4.2.1.59 | WP_021819828.1 or WP_031208245.1 | -
Enoyl-[acyl-carrier-protein] reductase (NADH) (n-C10:0) | H+ + NADH + Trans-Dec-2-enoyl-[acyl-carrier protein] => Decanoyl-ACP (n-C10:0ACP) + NAD+ | cytosol | 2.3.1.- | WP_021818118.1 | -
3-oxoacyl-[acyl-carrier-protein] synthase (n-C12:0) | Decanoyl-ACP (n-C10:0ACP) + H+ + Malonyl-[acyl-carrier protein] => 3-Oxododecanoyl-[acyl-carrier protein] + Acyl carrier protein + CO2 | cytosol | 2.3.1.86 | WP_021817549.1 or WP_021819647.1 or WP_021819709.1 or WP_021820697.1 or WP_021820800.1 | -
3-oxoacyl-[acyl-carrier-protein] reductase (n-C12:0) | 3-Oxododecanoyl-[acyl-carrier protein] + H+ + NADPH <=> (R)-3-Hydroxydodecanoyl-[acyl-carrier protein] + NADP+ | cytosol | 2.3.1.86 | WP_021817228.1 or WP_021817520.1 or WP_021818024.1 or WP_021820798.1 | -
3-hydroxyacyl-[acyl-carrier-protein] dehydratase (n-C12:0) | (R)-3-Hydroxydodecanoyl-[acyl-carrier protein] => H2O + Trans-Dodec-2-enoyl-[acyl-carrier protein] | cytosol | 4.2.1.59 | WP_021819828.1 or WP_031208245.1 | -
Enoyl-[acyl-carrier-protein] reductase (NADH) (n-C12:0) | H+ + NADH + Trans-Dodec-2-enoyl-[acyl-carrier protein] => Dodecanoyl-ACP (n-C12:0ACP) + NAD+ | cytosol | 2.3.1.- | WP_021818118.1 | -
3-oxoacyl-[acyl-carrier-protein] synthase (n-C14:0) | Dodecanoyl-ACP (n-C12:0ACP) + H+ + Malonyl-[acyl-carrier protein] => 3-Oxotetradecanoyl-[acyl-carrier protein] + Acyl carrier protein + CO2 | cytosol | 2.3.1.86 | WP_021817549.1 or WP_021819647.1 or WP_021819709.1 or WP_021820697.1 or WP_021820800.1 | -
3-oxoacyl-[acyl-carrier-protein] reductase (n-C14:0) | 3-Oxotetradecanoyl-[acyl-carrier protein] + H+ + NADPH <=> (R)-3-Hydroxytetradecanoyl-[acyl-carrier protein] + NADP+ | cytosol | 2.3.1.86 | WP_021817228.1 or WP_021817520.1 or WP_021818024.1 or WP_021820798.1 | -
3-hydroxyacyl-[acyl-carrier-protein] dehydratase (n-C14:0) | (R)-3-Hydroxytetradecanoyl-[acyl-carrier protein] => H2O + Trans-Tetradec-2-enoyl-[acyl-carrier protein] | cytosol | 4.2.1.59 | WP_021819828.1 or WP_031208245.1 | -
Enoyl-[acyl-carrier-protein] reductase (NADH) (n-C14:0) | H+ + NADH + Trans-Tetradec-2-enoyl-[acyl-carrier protein] => Myristoyl-ACP (n-C14:0ACP) + NAD+ | cytosol | 2.3.1.- | WP_021818118.1 | -
3-oxoacyl-[acyl-carrier-protein] synthase (n-C16:0) | H+ + Malonyl-[acyl-carrier protein] + Myristoyl-ACP (n-C14:0ACP) => 3-Oxohexadecanoyl-[acyl-carrier protein] + Acyl carrier protein + CO2 | cytosol | 2.3.1.86 | WP_021817549.1 or WP_021819647.1 or WP_021819709.1 or WP_021820697.1 or WP_021820800.1 | -
3-oxoacyl-[acyl-carrier-protein] reductase (n-C16:0) | 3-Oxohexadecanoyl-[acyl-carrier protein] + H+ + NADPH <=> R-3-hydroxypalmitoyl-[acyl-carrier protein] + NADP+ | cytosol | 2.3.1.86 | WP_021817228.1 or WP_021817520.1 or WP_021818024.1 or WP_021820798.1 | -
3-hydroxyacyl-[acyl-carrier-protein] dehydratase (n-C16:0) | R-3-hydroxypalmitoyl-[acyl-carrier protein] => H2O + Trans-Hexadec-2-enoyl-[acyl-carrier protein] | cytosol | 4.2.1.59 | WP_021819828.1 or WP_031208245.1 | -
Enoyl-[acyl-carrier-protein] reductase (NADH) (n-C16:0) | H+ + NADH + Trans-Hexadec-2-enoyl-[acyl-carrier protein] => NAD+ + Palmitoyl-ACP (n-C16:0ACP) | cytosol | 1.3.1.9 | WP_021818118.1 | -
3-oxoacyl-[acyl-carrier-protein] synthase (n-C18:0) | H+ + Malonyl-[acyl-carrier protein] + Palmitoyl-ACP (n-C16:0ACP) => 3-Oxooctadecanoyl-[acyl-carrier protein] + Acyl carrier protein + CO2 | cytosol | 2.3.1.41 | WP_021817549.1 or WP_021819647.1 or WP_021819709.1 or WP_021820697.1 or WP_021820800.1 | -
3-oxoacyl-[acyl-carrier-protein] reductase (n-C18:0) | 3-Oxooctadecanoyl-[acyl-carrier protein] + H+ + NADPH <=> (R)-3-Hydroxyoctadecanoyl-[acyl-carrier protein] + NADP+ | cytosol | 1.1.1.100 | WP_021817228.1 or WP_021817520.1 or WP_021818024.1 or WP_021820798.1 | -
3-hydroxyacyl-[acyl-carrier-protein] dehydratase (n-C18:0) | (R)-3-Hydroxyoctadecanoyl-[acyl-carrier protein] => H2O + Trans-octadec-2-enoyl-[acyl-carrier protein] | cytosol | 4.2.1.61 | WP_021819828.1 or WP_031208245.1 | -
Enoyl-[acyl-carrier-protein] reductase (NADH) (n-C18:0) | H+ + NADH + Trans-octadec-2-enoyl-[acyl-carrier protein] => NAD+ + Octadecanoyl-ACP (n-C18:0ACP) | cytosol | 1.3.1.9 | WP_021818118.1 | -
Acyl-[acyl-carrier-protein] synthetase (n-C14:0) | Acyl carrier protein + ATP + Tetradecanoate (n-C14:0) => AMP + Myristoyl-ACP (n-C14:0ACP) + Diphosphate | cytosol | 6.2.1.20 | WP_021818033.1 or WP_031208131.1 | -
Fatty-acyl-ACP hydrolase | H2O + Myristoyl-ACP (n-C14:0ACP) => Acyl carrier protein + H+ + Tetradecanoate (n-C14:0) | cytosol | 3.1.2.14 | WP_021817594.1 | -
Acyl-[acyl-carrier-protein] synthetase  (n-C14:1) | Acyl carrier protein + ATP + Tetradecenoate (n-C14:1) => AMP + Diphosphate + Cis-tetradec-7-enoyl-[acyl-carrier protein] (n-C14:1) | cytosol | 6.2.1.20 | WP_021818033.1 or WP_031208131.1 | -
3-oxoacyl-[acyl-carrier-protein] synthase (n-C16:1) | H+ + Malonyl-[acyl-carrier protein] + Cis-tetradec-7-enoyl-[acyl-carrier protein] (n-C14:1) => 3-oxo-cis-palm-9-eoyl-[acyl-carrier protein] + Acyl carrier protein + CO2 | cytosol | 2.3.1.41 | WP_021817549.1 or WP_021819647.1 or WP_021819709.1 or WP_021820697.1 | -
3-oxoacyl-[acyl-carrier-protein] reductase (n-C16:1) | 3-oxo-cis-palm-9-eoyl-[acyl-carrier protein] + H+ + NADPH => (R)-3-hydroxy-cis-palm-9-eoyl-[acyl-carrier protein] + NADP+ | cytosol | 1.1.1.100 | WP_021817228.1 or WP_021817520.1 or WP_021818024.1 or WP_021820798.1 | -
3-hydroxyacyl-[acyl-carrier-protein] dehydratase (n-C16:1) | (R)-3-hydroxy-cis-palm-9-eoyl-[acyl-carrier protein] => H2O + Trans-3-cis-9-palmitoleoyl-[acyl-carrier protein] | cytosol | 4.2.1.61 | WP_021819828.1 or WP_031208245.1 | -
Enoyl-[acyl-carrier-protein] reductase (NADH) (n-C16:1) | H+ + NADH + Trans-3-cis-9-palmitoleoyl-[acyl-carrier protein] => Cis-hexadec-9-enoyl-[acyl-carrier protein] (n-C16:1) + NAD+ | cytosol | 1.3.1.9 | WP_021818118.1 | -
3-oxoacyl-[acyl-carrier-protein] synthase (n-C18:1) | H+ + Cis-hexadec-9-enoyl-[acyl-carrier protein] (n-C16:1) + Malonyl-[acyl-carrier protein] => 3-oxo-cis-vacc-11-enoyl-[acyl-carrier protein] + Acyl carrier protein + CO2 | cytosol | 2.3.1.179 | WP_021817549.1 or WP_021819647.1 or WP_021819709.1 or WP_021820697.1 or WP_021820800.1 | -
3-oxoacyl-[acyl-carrier-protein] reductase (n-C18:1) | 3-oxo-cis-vacc-11-enoyl-[acyl-carrier protein] + H+ + NADPH => (R)-3-hydroxy-cis-vacc-11-enoyl-[acyl-carrier protein] + NADP+ | cytosol | 1.1.1.100 | WP_021817228.1 or WP_021817520.1 or WP_021818024.1 or WP_021820798.1 | -
3-hydroxyacyl-[acyl-carrier-protein] dehydratase (n-C18:1) | (R)-3-hydroxy-cis-vacc-11-enoyl-[acyl-carrier protein] => H2O + Trans-3-cis-11-vacceoyl-[acyl-carrier protein] | cytosol | 4.2.1.61 | WP_021819828.1 or WP_031208245.1 | -
Enoyl-[acyl-carrier-protein] reductase (NADH) (n-C18:1) | H+ + NADH + Trans-3-cis-11-vacceoyl-[acyl-carrier protein] => NAD+ + Cis-octadec-11-enoyl-[acyl-carrier protein] (n-C18:1) | cytosol | 1.3.1.9 | WP_021818118.1 | -
Acyl-[acyl-carrier-protein] synthetase  (n-C16:0) | Acyl carrier protein + ATP + Hexadecanoate (n-C16:0) => AMP + Palmitoyl-ACP (n-C16:0ACP) + Diphosphate | cytosol | 6.2.1.20 | WP_021818033.1 or WP_031208131.1 | -
Fatty-acyl-ACP hydrolase | H2O + Palmitoyl-ACP (n-C16:0ACP) => Acyl carrier protein + H+ + Hexadecanoate (n-C16:0) | cytosol | 3.1.2.14 | WP_021817594.1 | -
Acyl-[acyl-carrier-protein] synthetase  (n-C16:1) | Acyl carrier protein + ATP + Hexadecenoate (n-C16:1) => AMP + Cis-hexadec-9-enoyl-[acyl-carrier protein] (n-C16:1) + Diphosphate | cytosol | - | WP_021818033.1 or WP_031208131.1 | -
Fatty-acyl-ACP hydrolase | H2O + Cis-hexadec-9-enoyl-[acyl-carrier protein] (n-C16:1) => Acyl carrier protein + H+ + Hexadecenoate (n-C16:1) | cytosol | 3.1.2.14 | WP_021817594.1 | -
Acyl-[acyl-carrier-protein] synthetase  (n-C18:1) | Acyl carrier protein + ATP + Octadecenoate (n-C18:1) => AMP + Cis-octadec-11-enoyl-[acyl-carrier protein] (n-C18:1) + Diphosphate | cytosol | - | WP_021818033.1 or WP_031208131.1 | -
Acyl-[acyl-carrier-protein] synthetase  (n-C18:0) | Acyl carrier protein + ATP + Octadecanoate (n-C18:0) => AMP + Octadecanoyl-ACP (n-C18:0ACP) + Diphosphate | cytosol | 6.2.1.20 | WP_021818033.1 or WP_031208131.1 | -
Acyl-[acyl-carrier-protein] synthetase  (n-C12:0) | Acyl carrier protein + ATP + Dodecanoate (n-C12:0) => AMP + Dodecanoyl-ACP (n-C12:0ACP) + Diphosphate | cytosol | 6.2.1. | WP_021818033.1 or WP_031208131.1 | -
Fatty-acyl-ACP hydrolase | Dodecanoyl-ACP (n-C12:0ACP) + H2O => Acyl carrier protein + Dodecanoate (n-C12:0) + H+ | cytosol | 3.1.2.21 | WP_021817594.1 | -
Acyl-[acyl-carrier-protein] synthetase  (n-C10:0) | Acyl carrier protein + ATP + Decanoate (n-C10:0) => AMP + Decanoyl-ACP (n-C10:0ACP) + Diphosphate | cytosol | 6.2.1.20 | WP_021818033.1 or WP_031208131.1 | -
Fatty-acyl-ACP hydrolase | Decanoyl-ACP (n-C10:0ACP) + H2O => Acyl carrier protein + Decanoate (n-C10:0) + H+ | cytosol | 3.1.2.21 | WP_021817594.1 | -
Acyl-[acyl-carrier-protein] synthetase  (n-C8:0) | Acyl carrier protein + ATP + Octanoate (n-C8:0) => AMP + Octanoyl-ACP (n-C8:0ACP) + Diphosphate | cytosol | 6.2.1. | WP_021818033.1 or WP_031208131.1 | -
Fatty-acyl-ACP hydrolase | H2O + Octanoyl-ACP (n-C8:0ACP) => Acyl carrier protein + H+ + Octanoate (n-C8:0) | cytosol | 3.1.2.21 | WP_021817594.1 | -
Fatty-acyl-ACP hydrolase | H2O + Cis-tetradec-7-enoyl-[acyl-carrier protein] (n-C14:1) => Acyl carrier protein + H+ + Tetradecenoate (n-C14:1) | cytosol | 3.1.2.14 | WP_021817594.1 | -
Trans-2-decenoyl-ACP isomerase | Trans-Dec-2-enoyl-[acyl-carrier protein] <=> Cis-dec-3-enoyl-[acyl-carrier protein] (n-C10:1) | cytosol | - | WP_031208245.1 | -
3-oxoacyl-[acyl-carrier-protein] synthase (n-C12:1) | Cis-dec-3-enoyl-[acyl-carrier protein] (n-C10:1) + H+ + Malonyl-[acyl-carrier protein] => 3-oxo-cis-dodec-5-enoyl-[acyl-carrier protein] + Acyl carrier protein + CO2 | cytosol | 2.3.1.41 | WP_021817549.1 or WP_021819647.1 or WP_021819709.1 or WP_021820697.1 | -
3-oxoacyl-[acyl-carrier-protein] reductase (n-C12:1) | 3-oxo-cis-dodec-5-enoyl-[acyl-carrier protein] + H+ + NADPH => (R)-3-hydroxy-cis-dodec-5-enoyl-[acyl-carrier protein] + NADP+ | cytosol | 1.1.1.100 | WP_021817228.1 or WP_021817520.1 or WP_021818024.1 or WP_021820798.1 | -
3-hydroxyacyl-[acyl-carrier-protein] dehydratase (n-C12:1) | (R)-3-hydroxy-cis-dodec-5-enoyl-[acyl-carrier protein] => H2O + Trans-3-cis-5-dodecenoyl-[acyl-carrier protein] | cytosol | 4.2.1.61 | WP_021819828.1 or WP_031208245.1 | -
Enoyl-[acyl-carrier-protein] reductase (NADH) (n-C12:1) | H+ + NADH + Trans-3-cis-5-dodecenoyl-[acyl-carrier protein] => Cis-dodec-5-enoyl-[acyl-carrier protein] (n-C12:1) + NAD+ | cytosol | 1.3.1.9 | WP_021818118.1 | -
3-oxoacyl-[acyl-carrier-protein] synthase (n-C14:1) | Cis-dodec-5-enoyl-[acyl-carrier protein] (n-C12:1) + H+ + Malonyl-[acyl-carrier protein] => 3-oxo-cis-myristol-7-eoyl-[acyl-carrier protein] + Acyl carrier protein + CO2 | cytosol | 2.3.1.41 | WP_021817549.1 or WP_021819647.1 or WP_021819709.1 or WP_021820697.1 | -
3-oxoacyl-[acyl-carrier-protein] reductase (n-C14:1) | 3-oxo-cis-myristol-7-eoyl-[acyl-carrier protein] + H+ + NADPH => (R)-3-hydroxy-cis-myristol-7-eoyl-[acyl-carrier protein] + NADP+ | cytosol | 1.1.1.100 | WP_021817228.1 or WP_021817520.1 or WP_021818024.1 or WP_021820798.1 | -
3-hydroxyacyl-[acyl-carrier-protein] dehydratase (n-C14:1) | (R)-3-hydroxy-cis-myristol-7-eoyl-[acyl-carrier protein] => H2O + Trans-3-cis-7-myristoleoyl-[acyl-carrier protein] | cytosol | 4.2.1.61 | WP_021819828.1 or WP_031208245.1 | -
Enoyl-[acyl-carrier-protein] reductase (NADH) (n-C14:1) | H+ + NADH + Trans-3-cis-7-myristoleoyl-[acyl-carrier protein] => NAD+ + Cis-tetradec-7-enoyl-[acyl-carrier protein] (n-C14:1) | cytosol | 1.3.1.9 | WP_021818118.1 | -
D-alanine-D-alanine ligase (reversible) | 2 D-Alanine + ATP <=> ADP + D-Alanyl-D-alanine + H+ + Phosphate | cytosol | 6.3.2.4 | WP_021820766.1 | -
UDP-N-acetylmuramoyl-L-alanyl-D-glutamyl-meso-2,6-diaminopimeloyl-D-alanyl-D-alanine synthetase | D-Alanyl-D-alanine + ATP + UDP-N-acetylmuramoyl-L-alanyl-D-gamma-glutamyl-meso-2,6-diaminopimelate => ADP + H+ + Phosphate + UDP-N-acetylmuramoyl-L-alanyl-D-glutamyl-meso-2,6-diaminopimeloyl-D-alanyl-D-alanine | cytosol | 6.3.2.10 | WP_021820760.1 | -
Phospho-N-acetylmuramoyl-pentapeptide-transferase (meso-2,6-diaminopimelate) | Undecaprenyl phosphate + UDP-N-acetylmuramoyl-L-alanyl-D-glutamyl-meso-2,6-diaminopimeloyl-D-alanyl-D-alanine => Undecaprenyl-diphospho-N-acetylmuramoyl-L-alanyl-D-glutamyl-meso-2,6-diaminopimeloyl-D-alanyl-D-alanine + UMP | cytosol | 2.7.8.13 | WP_021820761.1 | -
UDP-N-acetylglucosamine-N-acetylmuramyl-(pentapeptide)pyrophosphoryl-undecaprenol N-acetylglucosamine transferase | UDP-N-acetyl-D-glucosamine + Undecaprenyl-diphospho-N-acetylmuramoyl-L-alanyl-D-glutamyl-meso-2,6-diaminopimeloyl-D-alanyl-D-alanine => H+ + Undecaprenyl-diphospho-N-acetylmuramoyl-(N-acetylglucosamine)-L-ala-D-glu-meso-2,6-diaminopimeloyl-D-ala-D-ala + UDP | cytosol | 2.4.1.227 | WP_021820764.1 | -
Fatty-acid-CoA ligase (decanoate transport via vectoral Co-A coupling) | ATP [cytosol] + CoA [cytosol] + Decanoate (n-C10:0) [periplasm] + H+ [periplasm] => AMP [cytosol] + Decanoyl-CoA (n-C10:0CoA) [cytosol] + H+ [cytosol] + Diphosphate [cytosol] | several | - | WP_021816975.1 or WP_021817566.1 or WP_021820695.1 or WP_021820711.1 or WP_021821066.1 or WP_031206954.1 | -
Fatty-acid-CoA thioesterase (decanoate) | Decanoyl-CoA (n-C10:0CoA) + H2O => CoA + Decanoate (n-C10:0) + H+ | cytosol | 3.1.2.2 | WP_021819988.1 | -
Fatty-acid-CoA ligase (dodecanoate transport via vectoral Co-A coupling) | ATP [cytosol] + CoA [cytosol] + Dodecanoate (n-C12:0) [periplasm] + H+ [periplasm] => AMP [cytosol] + Dodecanoyl-CoA (n-C12:0CoA) [cytosol] + H+ [cytosol] + Diphosphate [cytosol] | several | - | WP_021816975.1 or WP_021817566.1 or WP_021820695.1 or WP_021820711.1 or WP_021821066.1 or WP_031206954.1 | -
Fatty-acid-CoA thioesterase (dodecanoate) | Dodecanoyl-CoA (n-C12:0CoA) + H2O => CoA + Dodecanoate (n-C12:0) + H+ | cytosol | 3.1.2.2 | WP_021819988.1 | -
Fatty-acid-CoA ligase (tetradecanoate transport via vectoral Co-A coupling) | ATP [cytosol] + CoA [cytosol] + H+ [periplasm] + Tetradecanoate (n-C14:0) [periplasm] => AMP [cytosol] + H+ [cytosol] + Diphosphate [cytosol] + Tetradecanoyl-CoA (n-C14:0CoA) [cytosol] | several | - | WP_021816975.1 or WP_021817566.1 or WP_021820695.1 or WP_021820711.1 or WP_021821066.1 or WP_031206954.1 | -
Fatty-acid-CoA thioesterase (tetradecanoate) | H2O + Tetradecanoyl-CoA (n-C14:0CoA) => CoA + H+ + Tetradecanoate (n-C14:0) | cytosol | 3.1.2.2 | WP_021817945.1 or WP_021819988.1 | -
Fatty-acid-CoA ligase (tetradecenoate transport via vectoral Co-A coupling) | ATP [cytosol] + CoA [cytosol] + H+ [periplasm] + Tetradecenoate (n-C14:1) [periplasm] => AMP [cytosol] + H+ [cytosol] + Diphosphate [cytosol] + Tetradecenoyl-CoA (n-C14:1CoA) [cytosol] | several | - | WP_021816975.1 or WP_021817566.1 or WP_021820695.1 or WP_021821066.1 or WP_031206954.1 | -
Fatty-acid-CoA thioesterase (tetradecenoate) | H2O + Tetradecenoyl-CoA (n-C14:1CoA) => CoA + H+ + Tetradecenoate (n-C14:1) | cytosol | - | WP_021819988.1 | -
Fatty-acid-CoA ligase (hexadecanoate transport via vectoral Co-A coupling) | ATP [cytosol] + CoA [cytosol] + H+ [periplasm] + Hexadecanoate (n-C16:0) [periplasm] => AMP [cytosol] + H+ [cytosol] + Palmitoyl-CoA (n-C16:0CoA) [cytosol] + Diphosphate [cytosol] | several | - | WP_021816975.1 or WP_021817566.1 or WP_021820695.1 or WP_021820711.1 or WP_021821066.1 or WP_031206954.1 | -
Fatty-acid-CoA thioesterase (hexadecanoate) | H2O + Palmitoyl-CoA (n-C16:0CoA) => CoA + H+ + Hexadecanoate (n-C16:0) | cytosol | 3.1.2.22 | WP_021817945.1 or WP_021819988.1 | -
Fatty-acid-CoA ligase (hexadecenoate transport via vectoral Co-A coupling) | ATP [cytosol] + CoA [cytosol] + H+ [periplasm] + Hexadecenoate (n-C16:1) [periplasm] => AMP [cytosol] + H+ [cytosol] + Hexadecenoyl-CoA (n-C16:1CoA) [cytosol] + Diphosphate [cytosol] | several | - | WP_021816975.1 or WP_021817566.1 or WP_021820695.1 or WP_021821066.1 or WP_031206954.1 | -
Fatty-acid-CoA thioesterase (hexadecenoate) | H2O + Hexadecenoyl-CoA (n-C16:1CoA) => CoA + H+ + Hexadecenoate (n-C16:1) | cytosol | - | WP_021817945.1 or WP_021819988.1 | -
Fatty-acid-CoA ligase (octadecanoate transport via vectoral Co-A coupling) | ATP [cytosol] + CoA [cytosol] + H+ [periplasm] + Octadecanoate (n-C18:0) [periplasm] => AMP [cytosol] + H+ [cytosol] + Diphosphate [cytosol] + Stearoyl-CoA (n-C18:0CoA) [cytosol] | several | - | WP_021816975.1 or WP_021817566.1 or WP_021820695.1 or WP_021821066.1 or WP_031206954.1 | -
Fatty-acid-CoA thioesterase (octadecanoate) | H2O + Stearoyl-CoA (n-C18:0CoA) => CoA + H+ + Octadecanoate (n-C18:0) | cytosol | 3.1.2.2 | WP_021819988.1 | -
Fatty-acid-CoA ligase (octadecenoate transport via vectoral Co-A coupling) | ATP [cytosol] + CoA [cytosol] + H+ [periplasm] + Octadecenoate (n-C18:1) [periplasm] => AMP [cytosol] + H+ [cytosol] + Octadecenoyl-CoA (n-C18:1CoA) [cytosol] + Diphosphate [cytosol] | several | - | WP_021816975.1 or WP_021817566.1 or WP_021820695.1 or WP_021821066.1 or WP_031206954.1 | -
Fatty-acid-CoA thioesterase (octadecenoate) | H2O + Octadecenoyl-CoA (n-C18:1CoA) => CoA + H+ + Octadecenoate (n-C18:1) | cytosol | - | WP_021819988.1 | -
Fatty-acid-CoA ligase (hexanoate transport via vectoral Co-A coupling) | ATP [cytosol] + CoA [cytosol] + H+ [periplasm] + Hexanoate (n-C6:0) [periplasm] => AMP [cytosol] + H+ [cytosol] + Hexanoyl-CoA (n-C6:0CoA) [cytosol] + Diphosphate [cytosol] | several | - | WP_021816975.1 or WP_021817566.1 or WP_021820695.1 or WP_021820711.1 or WP_021821066.1 or WP_031206954.1 | -
Fatty-acid-CoA thioesterase (hexanoate) | H2O + Hexanoyl-CoA (n-C6:0CoA) => CoA + H+ + Hexanoate (n-C6:0) | cytosol | - | WP_021819988.1 | -
Fatty-acid-CoA ligase (octanoate transport via vectoral Co-A coupling) | ATP [cytosol] + CoA [cytosol] + H+ [periplasm] + Octanoate (n-C8:0) [periplasm] => AMP [cytosol] + H+ [cytosol] + Octanoyl-CoA (n-C8:0CoA) [cytosol] + Diphosphate [cytosol] | several | - | WP_021816975.1 or WP_021817566.1 or WP_021820695.1 or WP_021820711.1 or WP_021821066.1 or WP_031206954.1 | -
Fatty-acid-CoA thioesterase (octanoate) | H2O + Octanoyl-CoA (n-C8:0CoA) => CoA + H+ + Octanoate (n-C8:0) | cytosol | - | WP_021819988.1 | -
Glucosamine-1-phosphate N-acetyltransferase | Acetyl-CoA + D-Glucosamine 1-phosphate => N-Acetyl-D-glucosamine 1-phosphate + CoA + H+ | cytosol | 2.3.1.157 | WP_021819486.1 | -
UDP-N-acetylglucosamine diphosphorylase | N-Acetyl-D-glucosamine 1-phosphate + H+ + UTP => Diphosphate + UDP-N-acetyl-D-glucosamine | cytosol | 2.7.7.23 | WP_021819486.1 | -
UDP-N-acetylglucosamine 1-carboxyvinyltransferase | Phosphoenolpyruvate + UDP-N-acetyl-D-glucosamine => Phosphate + UDP-N-acetyl-3-O-(1-carboxyvinyl)-D-glucosamine | cytosol | 2.5.1.7 | WP_021820737.1 | -
UDP-N-acetylenolpyruvoylglucosamine reductase | H+ + NADPH + UDP-N-acetyl-3-O-(1-carboxyvinyl)-D-glucosamine => NADP+ + UDP-N-acetylmuramate | cytosol | 1.3.1.98 | WP_031208731.1 | -
UDP-N-acetylmuramoyl-L-alanine synthetase | L-Alanine + ATP + UDP-N-acetylmuramate => ADP + H+ + Phosphate + UDP-N-acetylmuramoyl-L-alanine | cytosol | 6.3.2.8 | WP_051995805.1 | -
UDP-N-acetylmuramoyl-L-alanyl-D-glutamate synthetase | ATP + D-Glutamate + UDP-N-acetylmuramoyl-L-alanine => ADP + H+ + Phosphate + UDP-N-acetylmuramoyl-L-alanyl-D-glutamate | cytosol | 6.3.2.9 | WP_031208719.1 | -
UDP-N-acetylmuramoyl-L-alanyl-D-glutamyl-meso-2,6-diaminopimelate synthetase | Meso-2,6-Diaminoheptanedioate + ATP + UDP-N-acetylmuramoyl-L-alanyl-D-glutamate => ADP + H+ + Phosphate + UDP-N-acetylmuramoyl-L-alanyl-D-gamma-glutamyl-meso-2,6-diaminopimelate | cytosol | 6.3.2.13 | WP_021820759.1 | -
Alpha-D-glucose cytidylyltransferase | CTP + D-Glucose 1-phosphate + H+ <=> Diphosphate + CDP-glucose | cytosol | 2.7.7.33 | - | -
CDP glucose 4 6 dehydratase | CDP-glucose => H2O + CDP-4-dehydro-6-deoxy-D-glucose | cytosol | 4.2.1.45 | - | -
CDP 4 dehydro 6 deoxyglucose reductase | H+ + NADH + CDP-4-dehydro-6-deoxy-D-glucose => H2O + NAD+ + CDP-4-dehydro-3-6-dideoxy-D-glucose | cytosol | - | - | -
CDP abequose synthase | H+ + NADH + CDP-4-dehydro-3-6-dideoxy-D-glucose => NAD+ + CDP-abequose | cytosol | - | - | -
Abequosyl transferase | CDP-abequose + Undecaprenyl diphosphate galactose-rhamnose-mannose => CDP + H+ + Undecaprenyl diphosphate galactose-rhamnose-mannose-abequose | cytosol | - | - | -
O-antigen Acetyl-Transferase | Acetyl-CoA + Undecaprenyl diphosphate galactose-rhamnose-mannose-abequose => CoA + Undecaprenyl diphosphate galactose-rhamnose-mannose-abequose-acetyl | cytosol | - | - | -
Glucose-1-phosphate thymidylyltransferase | DTTP + D-Glucose 1-phosphate + H+ => DTDPglucose + Diphosphate | cytosol | 2.7.7.24 | WP_021818209.1 | -
DTDPglucose 4,6-dehydratase | DTDPglucose => DTDP-4-dehydro-6-deoxy-D-glucose + H2O | cytosol | 4.2.1.46 | WP_021817514.1 or WP_021818211.1 or WP_021818213.1 | -
DTDP-4-dehydrorhamnose 3,5-epimerase | DTDP-4-dehydro-6-deoxy-D-glucose => DTDP-4-dehydro-6-deoxy-L-mannose | cytosol | 5.1.3.13 | WP_021818206.1 | -
DTDP-4-dehydrorhamnose reductase | DTDP-4-dehydro-6-deoxy-L-mannose + H+ + NADPH => DTDP-L-rhamnose + NADP+ | cytosol | 1.1.1.133 | WP_021818210.1 | -
Rhamnosyl transferase | DTDP-L-rhamnose + Undecaprenyl diphosphate galactose => DTDP + H+ + Undecaprenyl diphosphate galactose-rhamnose | cytosol | - | - | -
Mannosyl transferase | GDP-D-mannose + Undecaprenyl diphosphate galactose-rhamnose => GDP + H+ + Undecaprenyl diphosphate galactose-rhamnose-mannose | cytosol | - | - | -
UTP-glucose-1-phosphate uridylyltransferase (irreversible) | D-Glucose 1-phosphate + H+ + UTP => Diphosphate + UDPglucose | cytosol | 2.7.7.9 | WP_021817493.1 | -
UDPglucose 6-dehydrogenase | H2O + 2 NAD+ + UDPglucose => 3 H+ + 2 NADH + UDP-D-glucuronate | cytosol | 1.1.1.22 | WP_021817268.1 | -
Glutamine-fructose-6-phosphate transaminase | D-Fructose 6-phosphate + L-Glutamine => D-Glucosamine 6-phosphate + L-Glutamate | cytosol | 2.6.1.16 | WP_021819485.1 or WP_031208594.1 | -
Phosphoglucosamine mutase | D-Glucosamine 1-phosphate <=> D-Glucosamine 6-phosphate | cytosol | 5.4.2.10 | WP_021818207.1 or WP_021819092.1 | -
Glutamate racemase | D-Glutamate <=> L-Glutamate | cytosol | 5.1.1.3 | WP_021820472.1 | -
Murein D,D-carboxypeptidase (murein5px4p) (periplasm) | H2O + Two disacharide linked murein units, pentapeptide crosslinked tetrapeptide (A2pm->D-ala) (middle of chain) => D-Alanine + Two disacharide linked murein units, tetrapeptide corsslinked tetrapeptide (A2pm->D-ala) (middle of chain) | extracellular space | 3.4.16.4 | WP_035588588.1 | -
Murein D,D-carboxypeptidase (murein5px4px4p) (periplasm) | H2O + Three disacharide linked murein units (pentapeptide crosslinked tetrapeptide (A2pm->D-ala) tetrapeptide corsslinked tetrapeptide (A2pm->D-ala)) (middle of chain) => D-Alanine + Three disacharide linked murein units (tetrapeptide crosslinked tetrapeptide (A2pm->D-ala) & tetrapeptide corsslinked tetrapeptide (A2pm->D-ala)) (middle of chain) | extracellular space | 3.4.16.4 | WP_035588588.1 | -
Murein D,D-carboxypeptidase (murein5p5p) (periplasm) | H2O + Two linked disacharide pentapeptide murein units (uncrosslinked, middle of chain) => D-Alanine + Two linked disacharide pentapeptide and tetrapeptide murein units (uncrosslinked, middle of chain) | extracellular space | 3.4.16.4 | WP_035588588.1 | -
Murein D,D-carboxypeptidase (murein5p4p) (periplasm) | H2O + Two linked disacharide pentapeptide and tetrapeptide murein units (uncrosslinked, middle of chain) => D-Alanine + Two linked disacharide tetrapeptide murein units (uncrosslinked, middle of chain) | extracellular space | 3.4.16.4 | WP_035588588.1 | -
Murein D,D-carboxypeptidase (murein5p3p) (periplasm) | H2O + Two linked disacharide pentapeptide and tripeptide murein units (uncrosslinked, middle of chain) => D-Alanine + Two linked disacharide tetrapeptide and tripeptide murein units (uncrosslinked, middle of chain) | extracellular space | 3.4.16.4 | WP_035588588.1 | -
Myo-inositol 1-phosphatase | H2O + 1D-myo-Inositol 1-phosphate => Myo-Inositol + Phosphate | cytosol | 3.1.3.25 | WP_021818270.1 or WP_031207018.1 | -
Undecaprenyl-diphosphatase | H2O + Undecaprenyl diphosphate => H+ + Phosphate + Undecaprenyl phosphate | cytosol | - | WP_021819488.1 or WP_031206886.1 | -
Undecaprenol-phosphate galactosephosphotransferase | 2 H+ + Undecaprenyl phosphate + UDPgalactose => UMP + Undecaprenyl diphosphate galactose | cytosol | - | - | -
Undecaprenyl phosphate 4-amino-4-deoxy L-arabinose synthase | Undecaprenyl phosphate + Uridine 5''-diphospho-{beta}-4-deoxy-4-amino-L-arabinose => Undecaprenyl phosphate-4-amino-4-deoxy-L-arabinose + UDP | cytosol | - | - | -
Undecaprenyl-diphosphatase (periplasm) | H2O + Undecaprenyl diphosphate => H+ + Phosphate + Undecaprenyl phosphate | extracellular space | - | WP_021819488.1 | -
GDP-mannose phyrophosphatase | GDP-D-mannose + H2O => GMP + 2 H+ + D-Mannose 1-phosphate | cytosol | 3.6.1.21 | - | -
Mannose-1-phosphate guanylyltransferase (GDP) | GDP + H+ + D-Mannose 1-phosphate => GDP-D-mannose + Phosphate | cytosol | 2.7.7.22 | WP_021820143.1 | -